Pathway: Arginine biosynthesis - Cohnella herbarum
KEGG pathway cheb00220
Organism: Cohnella herbarum (Prokaryotes > Bacteria > Bacilli > Cohnella)
Derived from the reference map by orthology, which does not show that the pathway is active here.
Class: Metabolism > Amino acid metabolism

Ornithine biosynthesis, glutamate => ornithine (module M00028, complete in this genome):
Step 1: L-Glutamate => N-Acetyl-L-glutamate. Acetyl-CoA + L-Glutamate <=> CoA + N-Acetyl-L-glutamate (R00259, EC 2.3.1.1). Catalysed by amino-acid N-acetyltransferase: HH215_11110; glutamate N-acetyltransferase / amino-acid N-acetyltransferase: argJ (HH215_19760).
Step 2: N-Acetyl-L-glutamate => N-Acetyl-L-glutamate 5-phosphate. ATP + N-Acetyl-L-glutamate <=> ADP + N-Acetyl-L-glutamate 5-phosphate (R02649, EC 2.7.2.8). Catalysed by acetylglutamate kinase: argB (HH215_19755).
Step 3: N-Acetyl-L-glutamate 5-phosphate => N-Acetyl-L-glutamate 5-semialdehyde. N-Acetyl-L-glutamate 5-semialdehyde + Orthophosphate + NADP+ <=> N-Acetyl-L-glutamate 5-phosphate + NADPH + H+ (R03443, EC 1.2.1.38). Catalysed by N-acetyl-gamma-glutamyl-phosphate reductase: HH215_19765.
Step 4: N-Acetyl-L-glutamate 5-semialdehyde => N-Acetylornithine. N-Acetylornithine + 2-Oxoglutarate <=> N-Acetyl-L-glutamate 5-semialdehyde + L-Glutamate (R02283, EC 2.6.1.11). Catalysed by acetylornithine/N-succinyldiaminopimelate aminotransferase: HH215_19750.
Step 5: N-Acetylornithine <=> L-Ornithine. N-Acetylornithine + L-Glutamate <=> L-Ornithine + N-Acetyl-L-glutamate (R02282, EC 2.3.1.35). Catalysed by glutamate N-acetyltransferase / amino-acid N-acetyltransferase: argJ.

Arginine biosynthesis, ornithine => arginine (module M00844, complete in this genome):
Step 1: Carbamoyl phosphate + L-Ornithine => L-Citrulline. Carbamoyl phosphate + L-Ornithine <=> Orthophosphate + L-Citrulline (R01398, EC 2.1.3.3). Catalysed by ornithine carbamoyltransferase: argF (HH215_19745).
Step 2: L-Citrulline + L-Aspartate => N-(L-Arginino)succinate. ATP + L-Citrulline + L-Aspartate <=> AMP + Diphosphate + N-(L-Arginino)succinate (R01954, EC 6.3.4.5). Catalysed by argininosuccinate synthase: HH215_19735.
Step 3: N-(L-Arginino)succinate => L-Arginine + Fumarate. N-(L-Arginino)succinate <=> Fumarate + L-Arginine (R01086, EC 4.3.2.1). Catalysed by argininosuccinate lyase: argH (HH215_19730).

Ornithine-ammonia cycle (module M00978, partly present):
Step 1: Ammonia => L-Glutamine. ATP + L-Glutamate + Ammonia <=> ADP + Orthophosphate + L-Glutamine (R00253, EC 6.3.1.2). Catalysed by glutamine synthetase: glnA (HH215_33575), glnA (HH215_04570).
Step 2: L-Glutamine => Carbamoyl phosphate. 2 ATP + L-Glutamine + HCO3- + H2O <=> 2 ADP + Orthophosphate + L-Glutamate + Carbamoyl phosphate (R00575, EC 6.3.5.5). Catalysed by carbamoyl-phosphate synthase large subunit: HH215_19925, carB (HH215_10510); carbamoyl-phosphate synthase small subunit: carA (HH215_10515).
Step 3: Carbamoyl phosphate => L-Citrulline. Reaction R01398 (argF), as in step 1 of module M00844.
Step 4: L-Citrulline => N-(L-Arginino)succinate. Reaction R01954 (HH215_19735), as in step 2 of module M00844.
Step 5: N-(L-Arginino)succinate => L-Arginine. Reaction R01086 (argH), as in step 3 of module M00844.
Step 6: L-Arginine => CO2 + Ammonia. Reaction R13308. No gene is listed for this step.

Further reactions:
L-Glutamate <=> Ammonia. L-Glutamate + NADP+ + H2O <=> 2-Oxoglutarate + Ammonia + NADPH + H+ (R00248, EC 1.4.1.4). Catalysed by glutamate dehydrogenase (NADP+): gdhA (HH215_07885).
L-Arginine <=> L-Citrulline. 2 L-Arginine + 3 Reduced flavodoxin + 4 Oxygen <=> 2 L-Citrulline + 2 Nitric oxide + 3 Oxidized flavodoxin + 4 H2O (R11711, EC 1.14.14.47). Catalysed by nitric-oxide synthase, bacterial: HH215_05495.
L-Glutamine => Ammonia. L-Glutamine + H2O <=> L-Glutamate + Ammonia (R00256, EC 3.5.1.2, 6.3.5.5). Catalysed by carbamoyl-phosphate synthase large subunit: HH215_19925, carB; carbamoyl-phosphate synthase small subunit: carA; phosphoribosylformylglycinamidine synthase subunit PurQ / glutaminase: purQ (HH215_17300).
Urea <=> Urea-1-carboxylate. ATP + Urea + HCO3- <=> ADP + Orthophosphate + Urea-1-carboxylate (R00774, EC 6.3.4.6). Catalysed by urea/guanidine carboxylase: uca (HH215_23405).
Urea-1-carboxylate => CO2. Urea-1-carboxylate + H2O <=> 2 CO2 + 2 Ammonia (R00005, EC 3.5.1.54). Catalysed by allophanate hydrolase: atzF (HH215_23035).
Urea => Ammonia + HCO3-. Urea + 2 H2O <=> HCO3- + 2 Ammonia (R13420, EC 3.5.1.5). Catalysed by urease subunit alpha: ureC (HH215_11365); urease subunit beta: HH215_11370; urease subunit gamma: HH215_11375.

Compounds on the reference map, across all species:
CO2; Ammonia; L-Glutamate; 2-Oxoglutarate; L-Aspartate; L-Arginine; L-Glutamine; L-Ornithine; Urea; Fumarate; Carbamoyl phosphate; L-Citrulline; N-Acetylornithine; N-Acetyl-L-glutamate; Urea-1-carboxylate; N-Acetyl-L-glutamate 5-semialdehyde; N-(L-Arginino)succinate; N-Acetyl-L-glutamate 5-phosphate; N-Acetyl-L-citrulline; LysW-L-glutamate; LysW-L-glutamyl 5-phosphate; LysW-L-glutamate 5-semialdehyde; LysW-L-ornithine

Modules complete in this genome:
Ornithine biosynthesis, glutamate => ornithine (M00028)
Arginine biosynthesis, ornithine => arginine (M00844)

Related pathways:
Citrate cycle (TCA cycle); Pyrimidine metabolism; Alanine, aspartate and glutamate metabolism; Arginine and proline metabolism; D-Amino acid metabolism; Nitrogen metabolism
